One subsystem of EMBL GEMs Desulfonatronovibrio hydrogenovorans DSM 9292, a genome-scale metabolic model of Desulfonatronovibrio hydrogenovorans DSM 9292: 38 reactions and 36 genes.
The model file names no subsystems; reactions are grouped by the subsystem or pathway that their identifiers have in BiGG, VMH, KEGG or MetaCyc, so a group may be only a fragment of its pathway.

reaction | equation | compartment | EC | gene rule | PMID
Arabinose-5-phosphate isomerase | D-Ribulose 5-phosphate <-> D-Arabinose 5-phosphate | cytosol | 5.3.1.13 | WP_028574266.1 or WP_028574470.1 | -
Acetaldehyde:ferredoxin oxidoreductase | Acetaldehyde + H2O + Ferredoxin (oxidized form 4:2) -> Acetate + 3 H+ + Ferredoxin (reduced form 4:2) | cytosol | - | WP_028573722.1 | -
Butyraldehyde:ferredoxin oxidoreductase | Butanal + H2O + Ferredoxin (oxidized form 4:2) <-> Butyrate (n-C4:0) + 3 H+ + Ferredoxin (reduced form 4:2) | cytosol | - | WP_028573722.1 | -
Pyruvate synthase | 2-Oxobutanoate + CoA + Ferredoxin (oxidized form 4:2) <-> CO2 + H+ + Propanoyl-CoA + Ferredoxin (reduced form 4:2) | cytosol | - | WP_028575755.1 and WP_028575757.1 and WP_035244790.1 and WP_084302012.1 | -
4-methyl-2-oxopentaoate dehydrogenase (ferredoxin) | 4-Methyl-2-oxopentanoate + CoA + Ferredoxin (oxidized form 4:2) <-> CO2 + H+ + Isovaleryl-CoA + Ferredoxin (reduced form 4:2) | cytosol | - | WP_028575755.1 and WP_028575757.1 and WP_035244790.1 and WP_084302012.1 | -
3-methyl-2-oxobutanoate dehydrogenase (ferredoxin) | 3-Methyl-2-oxobutanoate + CoA + Ferredoxin (oxidized form 4:2) <-> CO2 + H+ + Isobutyryl-CoA + Ferredoxin (reduced form 4:2) | cytosol | - | WP_028575755.1 and WP_028575757.1 and WP_035244790.1 and WP_084302012.1 | -
3-methyl-2-oxopentanoate dehydrogenase (ferredoxin) | (S)-3-Methyl-2-oxopentanoate + CoA + Ferredoxin (oxidized form 4:2) <-> CO2 + H+ + 2-Methylbutanoyl-CoA + Ferredoxin (reduced form 4:2) | cytosol | - | WP_028575755.1 and WP_028575757.1 and WP_035244790.1 and WP_084302012.1 | -
3-oxoacid CoA-transferase (Succinyl-CoA: 3-methylbutanoate) | Succinyl-CoA + 3-Methylbutanoic acid <-> Succinate + Isovaleryl-CoA | cytosol | - | - | -
N-acetylmuramate 6-phosphate hydrolase | N-acetylmuramate 6-phosphate + H2O -> N-Acetyl-D-glucosamine 6-phosphate + D-Lactate | cytosol | 4.2.1.126 | - | -
Alcohol dehydrogenase (methanol) | Methanol + NAD+ <-> Formaldehyde + H+ + NADH | cytosol | 1.1.1.244 | WP_028574214.1 or WP_028575723.1 | -
Alcohol dehydrogenase (butanol) | NAD+ + Butanol <-> Butanal + H+ + NADH | cytosol | 1.1.1, 1.1.1.- | WP_028574214.1 | -
Aldehyde dehydrogenase (acetaldehyde, NAD) | Acetaldehyde + H2O + NAD+ -> Acetate + 2 H+ + NADH | cytosol | 1.2.1.5 | WP_035243788.1 | -
L-fucose isomerase | D Arabinose <-> D-Ribulose | cytosol | 5.3.1.3 | WP_051617213.1 | -
3,5-cyclic-nucleotide phosphodiesterase | H2O + Cyclic diguanosine monophosphate -> H+ + 5-Phosphoguanylyl(3->5)guanosine | cytosol | - | WP_028574202.1 or WP_028574384.1 or WP_028574652.1 or WP_028574850.1 or WP_035243821.1 or WP_051617242.1 or WP_051617345.1 or WP_084301861.1 | -
Beta-fructofuranosidase | H2O + Sucrose 6-phosphate -> D-Fructose + D-Glucose 6-phosphate | cytosol | 3.2.1.26 | - | -
Hexokinase (D-fructose:ATP) | ATP + D-Fructose -> ADP + D-Fructose 6-phosphate + H+ | cytosol | 2.7.1.4 | WP_035244527.1 | -
Mannose-6-phosphate isomerase | D-Mannose 6-phosphate <-> D-Fructose 6-phosphate | cytosol | 5.3.1.8 | WP_084301930.1 | -
Phosphoglucomutase | D-Glucose 1-phosphate <-> D-Glucose 6-phosphate | cytosol | 5.4.2.5 | WP_028573861.1 | -
Glycerol-3-phosphate dehydrogenase (NADP) | Glycerol 3-phosphate + NADP+ <-> Dihydroxyacetone phosphate + H+ + NADPH | cytosol | 1.1.1.94 | WP_028575636.1 | -
Hexokinase (D-mannose:ATP) | ATP + D-Mannose -> ADP + H+ + D-Mannose 6-phosphate | cytosol | 2.7.1.7 | - | -
Phosphomannomutase | D-Mannose 1-phosphate <-> D-Mannose 6-phosphate | cytosol | 5.4.2.8 | WP_028574373.1 | -
Lacaldehyde reductase (S-propane-1,2-diol forming) | H+ + L-Lactaldehyde + NADH <-> (S)-Propane-1,2-diol + NAD+ | cytosol | 1.1.1.77 | WP_035243788.1 | -
Propanediol dehydratase | (S)-Propane-1,2-diol -> H2O + Propanal | cytosol | 4.2.1.28 | - | -
Propanal:ferredoxin oxidoreductase | H2O + Propanal + Ferredoxin (oxidized form 4:2) -> 3 H+ + Propionate (n-C3:0) + Ferredoxin (reduced form 4:2) | cytosol | - | WP_028573722.1 | -
2-methylcitrate dehydratase | 2-Methylcitrate -> Cis-2-Methylaconitate + H2O | cytosol | 4.2.1.79 | - | -
2-methylisocitrate dehydratase | Cis-2-Methylaconitate + H2O <-> Methylisocitrate | cytosol | 4.2.1.99 | WP_028575687.1 | -
Phenylacetate-CoA ligase | ATP + CoA + Phenylacetic acid -> AMP + Phenylacetyl-CoA + Diphosphate | cytosol | 6.2.1.30 | WP_028573543.1 or WP_028574178.1 or WP_028574791.1 or WP_028575250.1 | -
Phosphoglycolate phosphatase | 2-Phosphoglycolate + H2O -> Glycolate + Phosphate | cytosol | 3.1.3.18 | WP_028575483.1 or WP_035243995.1 | -
Ribokinase | ATP + D-Ribose -> ADP + H+ + Alpha-D-Ribose 5-phosphate | cytosol | 2.7.1.15 | - | -
UDPglucose 4-epimerase | UDPglucose <-> UDPgalactose | cytosol | 5.1.3.2 | WP_028573666.1 or WP_028574423.1 or WP_028575063.1 | -
UDPglucose--hexose-1-phosphate uridylyltransferase | Alpha-D-Galactose 1-phosphate + UDPglucose <-> D-Glucose 1-phosphate + UDPgalactose | cytosol | 2.7.7.12 | WP_035244531.1 | -
Amylomaltase (maltotriose) | Maltose + Maltotriose -> D-Glucose + Maltotetraose | cytosol | 2.4.1.25 | WP_028573748.1 | -
Amylomaltase (maltotetraose) | Maltose + Maltotetraose -> D-Glucose + Maltopentaose | cytosol | 2.4.1.25 | WP_028573748.1 | -
Amylomaltase (maltopentaose) | Maltose + Maltopentaose -> D-Glucose + Maltohexaose | cytosol | 2.4.1.25 | WP_028573748.1 | -
Amylomaltase (maltohexaose) | Maltose + Maltohexaose -> D-Glucose + Maltoheptaose | cytosol | 2.4.1.25 | WP_028573748.1 | -
Maltooligosyltrehalose synthase (maltopentaose) | Maltopentaose -> Maltotriosyltrehalose | cytosol | - | - | -
Maltooligosyltrehalose trehalohydrolase (maltotriosyltrehalose) | H2O + Maltotriosyltrehalose -> Maltotriose + Trehalose | cytosol | - | - | -
Maltose trehalose isomerase | Trehalose <-> Maltose | cytosol | 5.4.99.16 | - | -

Subsystem: Alternate Carbon Metabolism